A KEGG organism pathway
Organism: Amycolatopsis mediterranei S699 (Prokaryotes > Bacteria > Actinomycetota > Amycolatopsis)
Derived from the reference map by orthology, which does not show that the pathway is active here.

## Reaction sequence 1
1) Propanoyl-CoA => (S)-Methylmalonyl-CoA. ATP + Propanoyl-CoA + HCO3- <=> ADP + Orthophosphate + (S)-Methylmalonyl-CoA (R01859, EC 6.4.1.3). Catalysed by propionyl-CoA carboxylase beta subunit: RAM_17130; acetyl-CoA/propionyl-CoA/long-chain acyl-CoA carboxylase, biotin carboxylase, biotin carboxyl carrier protein: RAM_04760; propionyl-CoA/long-chain acyl-CoA carboxylase carboxyl transferase subunit: RAM_04820; acyl-CoA carboxylase epsilon subunit: RAM_04815.
2) (S)-Methylmalonyl-CoA <=> (R)-Methylmalonyl-CoA. (R)-Methylmalonyl-CoA <=> (S)-Methylmalonyl-CoA (R02765, EC 5.1.99.1). Catalysed by methylmalonyl-CoA/ethylmalonyl-CoA epimerase: RAM_08010.
3) (R)-Methylmalonyl-CoA <=> Succinyl-CoA (R00833, EC 5.4.99.2). Catalysed by methylmalonyl-CoA mutase: RAM_04655, RAM_04660.

## Reaction sequence 2 (genes listed for only part of it)
1) L-Leucine <=> 4-Methyl-2-oxopentanoate. L-Leucine + 2-Oxoglutarate <=> 4-Methyl-2-oxopentanoate + L-Glutamate (R01090, EC 2.6.1.42). Catalysed by branched-chain amino acid aminotransferase: RAM_11100, RAM_24205.
2) 4-Methyl-2-oxopentanoate + Enzyme N6-(lipoyl)lysine => [Dihydrolipoyllysine-residue (2-methylpropanoyl)transferase] S-(3-methylbutanoyl)dihydrolipoyllysine. 4-Methyl-2-oxopentanoate + Thiamin diphosphate <=> 3-Methyl-1-hydroxybutyl-ThPP + CO2 (R07601, EC 1.2.4.4). Catalysed by 2-oxoisovalerate dehydrogenase E1 component subunit alpha: RAM_38900, RAM_47265; 2-oxoisovalerate dehydrogenase E1 component subunit beta: RAM_38895, RAM_47270; 2-oxoisovalerate dehydrogenase E1 component: RAM_36570. Then: 3-Methyl-1-hydroxybutyl-ThPP + Enzyme N6-(lipoyl)lysine <=> [Dihydrolipoyllysine-residue (2-methylpropanoyl)transferase] S-(3-methylbutanoyl)dihydrolipoyllysine + Thiamin diphosphate (R07602, EC 1.2.4.4). Catalysed by 2-oxoisovalerate dehydrogenase E1 component subunit alpha: RAM_38900, RAM_47265; 2-oxoisovalerate dehydrogenase E1 component subunit beta: RAM_38895, RAM_47270; 2-oxoisovalerate dehydrogenase E1 component: RAM_36570.
3) [Dihydrolipoyllysine-residue (2-methylpropanoyl)transferase] S-(3-methylbutanoyl)dihydrolipoyllysine => 3-Methylbutanoyl-CoA + Enzyme N6-(dihydrolipoyl)lysine. 3-Methylbutanoyl-CoA + Enzyme N6-(dihydrolipoyl)lysine <=> CoA + [Dihydrolipoyllysine-residue (2-methylpropanoyl)transferase] S-(3-methylbutanoyl)dihydrolipoyllysine (R04097, EC 2.3.1.168). Catalysed by 2-oxoisovalerate dehydrogenase E2 component (dihydrolipoyl transacylase): RAM_38890, RAM_47275.
4) Enzyme N6-(dihydrolipoyl)lysine => Enzyme N6-(lipoyl)lysine. Enzyme N6-(dihydrolipoyl)lysine + NAD+ <=> Enzyme N6-(lipoyl)lysine + NADH + H+ (R07618, EC 1.8.1.4). Catalysed by dihydrolipoyl dehydrogenase: RAM_11050, RAM_35575.
5) From the product of step 3: 3-Methylbutanoyl-CoA => 3-Methylcrotonyl-CoA. 3-Methylbutanoyl-CoA + FAD <=> 3-Methylcrotonyl-CoA + FADH2 (R04095, EC 1.3.8.4, 1.3.8.7). Catalysed by acyl-CoA dehydrogenase: RAM_07855, RAM_14670, RAM_15965, RAM_36835, RAM_36945, RAM_40615, RAM_43140; isovaleryl-CoA dehydrogenase: RAM_29345.
6) 3-Methylcrotonyl-CoA => 3-Methylglutaconyl-CoA. ATP + 3-Methylcrotonyl-CoA + HCO3- <=> ADP + Orthophosphate + 3-Methylglutaconyl-CoA (R04138, EC 6.4.1.4). Catalysed by 3-methylcrotonyl-CoA carboxylase alpha subunit: RAM_40715; 3-methylcrotonyl-CoA carboxylase beta subunit: RAM_40720.
7) 3-Methylglutaconyl-CoA <=> (S)-3-Hydroxy-3-methylglutaryl-CoA. Reaction R02085. No gene is listed for this step.
8) (S)-3-Hydroxy-3-methylglutaryl-CoA => Acetoacetate. (S)-3-Hydroxy-3-methylglutaryl-CoA <=> Acetyl-CoA + Acetoacetate (R01360, EC 4.1.3.4). Catalysed by hydroxymethylglutaryl-CoA lyase: RAM_04965, RAM_07420.

## Further reactions
3-Methyl-2-oxobutanoic acid + Thiamin diphosphate => 2-Methyl-1-hydroxypropyl-ThPP. 3-Methyl-2-oxobutanoic acid + Thiamin diphosphate <=> 2-Methyl-1-hydroxypropyl-ThPP + CO2 (R07599, EC 1.2.4.4). Catalysed by 2-oxoisovalerate dehydrogenase E1 component subunit alpha: RAM_38900, RAM_47265; 2-oxoisovalerate dehydrogenase E1 component subunit beta: RAM_38895, RAM_47270; 2-oxoisovalerate dehydrogenase E1 component: RAM_36570.
2-Methyl-1-hydroxypropyl-ThPP + Enzyme N6-(lipoyl)lysine <=> [Dihydrolipoyllysine-residue (2-methylpropanoyl)transferase] S-(2-methylpropanoyl)dihydrolipoyllysine + Thiamin diphosphate (R07600, EC 1.2.4.4). Catalysed by 2-oxoisovalerate dehydrogenase E1 component subunit alpha: RAM_38900, RAM_47265; 2-oxoisovalerate dehydrogenase E1 component subunit beta: RAM_38895, RAM_47270; 2-oxoisovalerate dehydrogenase E1 component: RAM_36570.
(S)-3-Methyl-2-oxopentanoic acid + Thiamin diphosphate => 2-Methyl-1-hydroxybutyl-ThPP. (S)-3-Methyl-2-oxopentanoic acid + Thiamin diphosphate <=> 2-Methyl-1-hydroxybutyl-ThPP + CO2 (R07603, EC 1.2.4.4). Catalysed by 2-oxoisovalerate dehydrogenase E1 component subunit alpha: RAM_38900, RAM_47265; 2-oxoisovalerate dehydrogenase E1 component subunit beta: RAM_38895, RAM_47270; 2-oxoisovalerate dehydrogenase E1 component: RAM_36570.
Enzyme N6-(lipoyl)lysine + 2-Methyl-1-hydroxybutyl-ThPP => [Dihydrolipoyllysine-residue (2-methylpropanoyl)transferase] S-(2-methylbutanoyl)dihydrolipoyllysine + Thiamin diphosphate. 2-Methyl-1-hydroxybutyl-ThPP + Enzyme N6-(lipoyl)lysine <=> [Dihydrolipoyllysine-residue (2-methylpropanoyl)transferase] S-(2-methylbutanoyl)dihydrolipoyllysine + Thiamin diphosphate (R07604, EC 1.2.4.4). Catalysed by 2-oxoisovalerate dehydrogenase E1 component subunit alpha: RAM_38900, RAM_47265; 2-oxoisovalerate dehydrogenase E1 component subunit beta: RAM_38895, RAM_47270; 2-oxoisovalerate dehydrogenase E1 component: RAM_36570.
[Dihydrolipoyllysine-residue (2-methylpropanoyl)transferase] S-(2-methylbutanoyl)dihydrolipoyllysine => (S)-2-Methylbutanoyl-CoA + Enzyme N6-(dihydrolipoyl)lysine. (S)-2-Methylbutanoyl-CoA + Enzyme N6-(dihydrolipoyl)lysine <=> CoA + [Dihydrolipoyllysine-residue (2-methylpropanoyl)transferase] S-(2-methylbutanoyl)dihydrolipoyllysine (R03174, EC 2.3.1.168). Catalysed by 2-oxoisovalerate dehydrogenase E2 component (dihydrolipoyl transacylase): RAM_38890, RAM_47275.
(S)-2-Methylbutanoyl-CoA => 2-Methylbut-2-enoyl-CoA. (S)-2-Methylbutanoyl-CoA + Acceptor <=> 2-Methylbut-2-enoyl-CoA + Reduced acceptor (R03172, EC 1.3.8.5, 1.3.8.7). Catalysed by acyl-CoA dehydrogenase: RAM_07855, RAM_14670, RAM_15965, RAM_36835, RAM_36945, RAM_40615, RAM_43140; short-chain 2-methylacyl-CoA dehydrogenase: RAM_36560, RAM_40710.
2-Methylbut-2-enoyl-CoA => (2S,3S)-3-Hydroxy-2-methylbutanoyl-CoA. (2S,3S)-3-Hydroxy-2-methylbutanoyl-CoA <=> 2-Methylbut-2-enoyl-CoA + H2O (R04204, EC 4.2.1.17). Catalysed by enoyl-CoA hydratase: RAM_02780, RAM_08195; 3-hydroxyacyl-CoA dehydrogenase / enoyl-CoA hydratase / 3-hydroxybutyryl-CoA epimerase: RAM_40560.
(2S,3S)-3-Hydroxy-2-methylbutanoyl-CoA <=> 2-Methylacetoacetyl-CoA. (2S,3S)-3-Hydroxy-2-methylbutanoyl-CoA + NAD+ <=> 2-Methylacetoacetyl-CoA + NADH + H+ (R04203, EC 1.1.1.35). Catalysed by 3-hydroxyacyl-CoA dehydrogenase / enoyl-CoA hydratase / 3-hydroxybutyryl-CoA epimerase: RAM_40560.
2-Methylacetoacetyl-CoA => Propanoyl-CoA + Acetyl-CoA. Propanoyl-CoA + Acetyl-CoA <=> CoA + 2-Methylacetoacetyl-CoA (R00927, EC 2.3.1.16). Catalysed by acetyl-CoA acyltransferase: RAM_12960, RAM_13370, RAM_17205, RAM_19540, RAM_19635, RAM_23485, RAM_36930.
Acetyl-CoA <=> Acetoacetyl-CoA. 2 Acetyl-CoA <=> CoA + Acetoacetyl-CoA (R00238, EC 2.3.1.16, 2.3.1.9). Catalysed by acetyl-CoA C-acetyltransferase: RAM_12960, RAM_17205, RAM_19540, RAM_08015, RAM_12985, RAM_35680, RAM_36985, RAM_40565, RAM_41655, RAM_47360; acetyl-CoA acyltransferase: RAM_12960, RAM_13370, RAM_17205, RAM_19540, RAM_19635, RAM_23485, RAM_36930.
[Dihydrolipoyllysine-residue (2-methylpropanoyl)transferase] S-(2-methylpropanoyl)dihydrolipoyllysine => 2-Methylpropanoyl-CoA + Enzyme N6-(dihydrolipoyl)lysine. 2-Methylpropanoyl-CoA + Enzyme N6-(dihydrolipoyl)lysine <=> CoA + [Dihydrolipoyllysine-residue (2-methylpropanoyl)transferase] S-(2-methylpropanoyl)dihydrolipoyllysine (R02662, EC 2.3.1.168). Catalysed by 2-oxoisovalerate dehydrogenase E2 component (dihydrolipoyl transacylase): RAM_38890, RAM_47275.
2-Methylpropanoyl-CoA => 2-Methylprop-2-enoyl-CoA. 2-Methylpropanoyl-CoA + Acceptor <=> 2-Methylprop-2-enoyl-CoA + Reduced acceptor (R02661, EC 1.3.8.5, 1.3.8.7). Catalysed by acyl-CoA dehydrogenase: RAM_07855, RAM_14670, RAM_15965, RAM_36835, RAM_36945, RAM_40615, RAM_43140; short-chain 2-methylacyl-CoA dehydrogenase: RAM_36560, RAM_40710.
2-Methylprop-2-enoyl-CoA => (S)-3-Hydroxyisobutyryl-CoA. 2-Methylprop-2-enoyl-CoA + H2O <=> (S)-3-Hydroxyisobutyryl-CoA (R04224, EC 4.2.1.17). Catalysed by enoyl-CoA hydratase: RAM_02780, RAM_08195; 3-hydroxyacyl-CoA dehydrogenase / enoyl-CoA hydratase / 3-hydroxybutyryl-CoA epimerase: RAM_40560.
(S)-3-Hydroxyisobutyrate <=> (S)-Methylmalonate semialdehyde. (S)-3-Hydroxyisobutyrate + NAD+ <=> (S)-Methylmalonate semialdehyde + NADH + H+ (R05066, EC 1.1.1.31). Catalysed by 3-hydroxyisobutyrate dehydrogenase: RAM_13780, RAM_19555, RAM_31845, RAM_33715, RAM_36860.
(S)-Methylmalonate semialdehyde => Methylmalonate. (S)-Methylmalonate semialdehyde + NAD+ + H2O <=> Methylmalonate + NADH + H+ (R03869, EC 1.2.1.3). Catalysed by aldehyde dehydrogenase (NAD+): RAM_04495, RAM_07100, RAM_19525, RAM_36640, RAM_37030.
Methylmalonate => (R)-Methylmalonyl-CoA. Methylmalonate + CoA + ATP <=> (R)-Methylmalonyl-CoA + AMP + Diphosphate (R03383, EC 6.2.1.-). Catalysed by malonyl-CoA/methylmalonyl-CoA synthetase: RAM_03805.
3-Methylcrotonyl-CoA <=> 3-Hydroxyisovaleryl-CoA. 3-Hydroxyisovaleryl-CoA <=> 3-Methylcrotonyl-CoA + H2O (R04137, EC 4.2.1.17). Catalysed by enoyl-CoA hydratase: RAM_02780, RAM_08195; 3-hydroxyacyl-CoA dehydrogenase / enoyl-CoA hydratase / 3-hydroxybutyryl-CoA epimerase: RAM_40560.
Acetoacetate => Acetoacetyl-CoA. ATP + Acetoacetate + CoA <=> AMP + Diphosphate + Acetoacetyl-CoA (R01357, EC 6.2.1.16). Catalysed by acetoacetyl-CoA synthetase: RAM_01385, RAM_16625.
L-Valine <=> 3-Methyl-2-oxobutanoic acid. L-Valine + 2-Oxoglutarate <=> 3-Methyl-2-oxobutanoic acid + L-Glutamate (R01214, EC 2.6.1.42). Catalysed by branched-chain amino acid aminotransferase: RAM_11100, RAM_24205.
L-Valine <=> 3-Methyl-2-oxobutanoic acid. L-Valine + H2O + NAD+ <=> 3-Methyl-2-oxobutanoic acid + Ammonia + NADH + H+ (R01434, EC 1.4.1.23). Catalysed by valine dehydrogenase (NAD+): RAM_35720.
2-Methyl-3-oxopropanoate => Propanoyl-CoA. 2-Methyl-3-oxopropanoate + CoA + NAD+ <=> Propanoyl-CoA + CO2 + NADH + H+ (R00922, EC 1.2.1.27). Catalysed by malonate-semialdehyde dehydrogenase (acetylating) / methylmalonate-semialdehyde dehydrogenase: RAM_15490, RAM_34045.
L-Isoleucine <=> (S)-3-Methyl-2-oxopentanoic acid. L-Isoleucine + 2-Oxoglutarate <=> (S)-3-Methyl-2-oxopentanoic acid + L-Glutamate (R02199, EC 2.6.1.42). Catalysed by branched-chain amino acid aminotransferase: RAM_11100, RAM_24205.
L-3-Aminoisobutanoate <=> (S)-Methylmalonate semialdehyde. L-3-Aminoisobutanoate + 2-Oxoglutarate <=> (S)-Methylmalonate semialdehyde + L-Glutamate (R04188, EC 2.6.1.22). Catalysed by 4-aminobutyrate aminotransferase / (S)-3-amino-2-methylpropionate transaminase / 5-aminovalerate transaminase: RAM_06070.

Name of this pathway: Valine, leucine and isoleucine degradation - Amycolatopsis mediterranei S699
KEGG pathway amn00280
Class: Metabolism > Amino acid metabolism

## Modules complete in this genome
Propanoyl-CoA metabolism, propanoyl-CoA => succinyl-CoA (M00741)
